A KEGG organism pathway
Organism: Microbulbifer sp. THAF38 (Prokaryotes > Bacteria > other Gammaproteobacteria > Microbulbifer)
Genes are placed on KEGG's reference pathway by orthology. The organism may not use every step.

Reactions:
* 4-Hydroxy-2-oxopentanoate => Acetaldehyde. Acetaldehyde + Pyruvate <=> 4-Hydroxy-2-oxopentanoate (R00750, EC 4.1.3.39). Catalysed by 4-hydroxy 2-oxovalerate aldolase: FIU95_04285.
* Phenylpyruvate <=> L-Phenylalanine. L-Phenylalanine + 2-Oxoglutarate <=> Phenylpyruvate + L-Glutamate (R00694, EC 2.6.1.1, 2.6.1.9). Catalysed by aspartate aminotransferase: aspC1 (FIU95_12645); histidinol-phosphate aminotransferase: hisC (FIU95_17675).
* Phenylpyruvate => 2-Hydroxyphenylacetate. Phenylpyruvate + Oxygen <=> 2-Hydroxyphenylacetate + CO2 (R01372, EC 1.13.11.27). Catalysed by 4-hydroxyphenylpyruvate dioxygenase: hpd (FIU95_00490).
* L-Phenylalanine => 2-Phenylacetamide. L-Phenylalanine + Oxygen <=> 2-Phenylacetamide + CO2 (R00698, EC 1.11.1.21). Catalysed by catalase-peroxidase: katG2 (FIU95_17565).
* L-Phenylalanine => L-Tyrosine. Tetrahydrobiopterin + L-Phenylalanine + Oxygen <=> Dihydrobiopterin + L-Tyrosine + H2O (R01795, EC 1.14.16.1). Catalysed by phenylalanine-4-hydroxylase: phhA (FIU95_10915).
* Phenylethyl alcohol <=> Phenylacetaldehyde. Phenylethyl alcohol + NAD+ <=> Phenylacetaldehyde + NADH + H+ (R02611, EC 1.1.1.90). Catalysed by aryl-alcohol dehydrogenase: xylB (FIU95_14060).

This pathway is Phenylalanine metabolism - Microbulbifer sp. THAF38.
KEGG pathway mict00360
Class: Metabolism > Amino acid metabolism
